Organism: Seriola dumerili. Proteins placed by automatic annotation (unreviewed entries).

Sub-pathway: protoheme from protoporphyrin-IX
Step 1 of 1: protoporphyrin ferrochelatase (EC 4.98.1.1). Genes: ENSSDUG00000001240.1 (A0A3B4T5Y8)
  heme b + 2 H(+) = protoporphyrin IX + Fe(2+) [RHEA:22584]

Pathway: protoheme biosynthesis (porphyrin-containing compound metabolism) in Seriola dumerili.
